L-valine biosynthesis in Brevundimonas aurantiaca

Class: Amino-acid biosynthesis. Proteins placed by automatic annotation (unreviewed entries).

Sub-pathway: L-valine from pyruvate
Step 1 of 4: acetolactate synthase (EC 2.2.1.6). Genes: GGQ93_002112 (A0A7W9C742)
  2 pyruvate + H(+) = (2S)-2-acetolactate + CO2 [RHEA:25249]
Step 2 of 4: ketol-acid reductoisomerase (NADP(+)) (EC 1.1.1.86); ketol-acid reductoisomerase [NAD(P)(+)] (EC 1.1.1.383). Genes: ilvC (GGQ93_001098, A0A7W9C5B4), ilvC (GGQ93_002111, A0A7W9C793)
  (2R)-2,3-dihydroxy-3-methylbutanoate + NADP(+) = (2S)-2-acetolactate + NADPH + H(+) [RHEA:22068]
  (2R,3R)-2,3-dihydroxy-3-methylpentanoate + NADP(+) = (S)-2-ethyl-2-hydroxy-3-oxobutanoate + NADPH + H(+) [RHEA:13493]
Step 4 of 4: branched-chain-amino-acid transaminase (EC 2.6.1.42). Genes: ilvE (GGQ93_000474, A0A7W9C4T5)
  L-isoleucine + 2-oxoglutarate = (S)-3-methyl-2-oxopentanoate + L-glutamate [RHEA:24801]
  L-leucine + 2-oxoglutarate = 4-methyl-2-oxopentanoate + L-glutamate [RHEA:18321]
  L-valine + 2-oxoglutarate = 3-methyl-2-oxobutanoate + L-glutamate [RHEA:24813]
